L-tyrosine biosynthesis in Mannheimia bovis

Class: Amino-acid biosynthesis. Proteins placed by automatic annotation (unreviewed entries).

Other members. Genes: tyrA (ICJ55_05205, A0A7H1C569)
